A KEGG organism pathway
Organism: Streptomyces kanamyceticus (Prokaryotes > Bacteria > Actinomycetota > Streptomyces)
Genes are placed on KEGG's reference pathway by orthology. The organism may not use every step.

Interactions and regulation (reference wiring, genes placed by orthology)
  CP970_13610 [MMAB] activates Cob(II)alamin by binding.
  Cobamide coenzyme activates CP970_40850 [MUT]/CP970_40855 [MUT].
  Cobamide coenzyme binds meaB.
  meaB binds CP970_40850 [MUT]/CP970_40855 [MUT].

Genes
  CP970_13610: cob(I)yrinic acid a,c-diamide adenosyltransferase [K00798; EC 2.5.1.17]
  meaB (CP970_13510): methylmalonyl Co-A mutase-associated GTPase MeaB [K07588; EC 3.6.5.-]
  meaB (CP970_40845): methylmalonyl Co-A mutase-associated GTPase MeaB [K07588; EC 3.6.5.-]
  CP970_40850: methylmalonyl-CoA mutase [K01847; EC 5.4.99.2]
  CP970_40855: methylmalonyl-CoA mutase [K01847; EC 5.4.99.2]
  metH (CP970_35395): methionine synthase [K00548; EC 2.1.1.13]

This pathway is Cobalamin transport and metabolism - Streptomyces kanamyceticus.
KEGG pathway ska04980
Class: Organismal Systems > Digestive system
